Carbapenem biosynthesis - Polynucleobacter asymbioticus
KEGG pathway pnu00332
Organism: Polynucleobacter asymbioticus (Prokaryotes > Bacteria > Betaproteobacteria > Polynucleobacter)
Derived from the reference map by orthology, which does not show that the pathway is active here.
Class: Metabolism > Biosynthesis of other secondary metabolites

[Reactions]
- L-Glutamate => L-Glutamyl 5-phosphate. ATP + L-Glutamate <=> ADP + L-Glutamyl 5-phosphate (R00239, EC 2.7.2.11). Catalysed by glutamate 5-kinase: Pnuc_0197.
- L-Glutamyl 5-phosphate => L-Glutamate 5-semialdehyde. L-Glutamate 5-semialdehyde + Orthophosphate + NADP+ <=> L-Glutamyl 5-phosphate + NADPH + H+ (R03313, EC 1.2.1.41). Catalysed by glutamate-5-semialdehyde dehydrogenase: Pnuc_0235.
